L-histidine biosynthesis in Zhongshania antarctica

Class: Amino-acid biosynthesis. Proteins placed by automatic annotation (unreviewed entries).

Sub-pathway: L-histidine from 5-phospho-alpha-D-ribose 1-diphosphate
Step 1 of 9: ATP phosphoribosyltransferase (EC 2.4.2.17). Genes: hisG (HNQ57_002412, A0A840R6N3)
  1-(5-phospho-beta-D-ribosyl)-ATP + diphosphate = 5-phospho-alpha-D-ribose 1-diphosphate + ATP [RHEA:18473]
Step 2 of 9: phosphoribosyl-ATP diphosphatase (EC 3.6.1.31). Genes: hisE (HNQ57_002853, A0A840R7X2)
  1-(5-phospho-beta-D-ribosyl)-ATP + H2O = 1-(5-phospho-beta-D-ribosyl)-5'-AMP + diphosphate + H(+) [RHEA:22828]
Step 3 of 9: phosphoribosyl-AMP cyclohydrolase (EC 3.5.4.19); phosphoribosyl-ATP diphosphatase (EC 3.6.1.31). Genes: hisI (HNQ57_002854, A0A840R7H3)
  1-(5-phospho-beta-D-ribosyl)-5'-AMP + H2O = 1-(5-phospho-beta-D-ribosyl)-5-[(5-phospho-beta-D-ribosylamino)methylideneamino]imidazole-4-carboxamide [RHEA:20049]
  1-(5-phospho-beta-D-ribosyl)-ATP + H2O = 1-(5-phospho-beta-D-ribosyl)-5'-AMP + diphosphate + H(+) [RHEA:22828]
Step 4 of 9: 1-(5-phosphoribosyl)-5-[(5-phosphoribosylamino)methylideneamino]imidazole-4-carboxamide isomerase (EC 5.3.1.16). Genes: hisA (HNQ57_001944, A0A840R568)
  1-(5-phospho-beta-D-ribosyl)-5-[(5-phospho-beta-D-ribosylamino)methylideneamino]imidazole-4-carboxamide = 5-[(5-phospho-1-deoxy-D-ribulos-1-ylimino)methylamino]-1-(5-phospho-beta-D-ribosyl)imidazole-4-carboxamide [RHEA:15469]
Step 5 of 9: imidazole glycerol-phosphate synthase (EC 4.3.2.10). Genes: hisF (HNQ57_001943, A0A840R3G2)
  5-[(5-phospho-1-deoxy-D-ribulos-1-ylimino)methylamino]-1-(5-phospho-beta-D-ribosyl)imidazole-4-carboxamide + L-glutamine = D-erythro-1-(imidazol-4-yl)glycerol 3-phosphate + 5-amino-1-(5-phospho-beta-D-ribosyl)imidazole-4-carboxamide + L-glutamate + H(+) [RHEA:24793]
Step 5 of 9: imidazole glycerol-phosphate synthase (EC 4.3.2.10); glutaminase (EC 3.5.1.2). Genes: hisH (HNQ57_001945, A0A840R4D5)
  5-[(5-phospho-1-deoxy-D-ribulos-1-ylimino)methylamino]-1-(5-phospho-beta-D-ribosyl)imidazole-4-carboxamide + L-glutamine = D-erythro-1-(imidazol-4-yl)glycerol 3-phosphate + 5-amino-1-(5-phospho-beta-D-ribosyl)imidazole-4-carboxamide + L-glutamate + H(+) [RHEA:24793]
  L-glutamine + H2O = L-glutamate + NH4(+) [RHEA:15889]
Step 6 of 9: imidazoleglycerol-phosphate dehydratase (EC 4.2.1.19). Genes: hisB (HNQ57_001946, A0A840R4Z9)
  D-erythro-1-(imidazol-4-yl)glycerol 3-phosphate = 3-(imidazol-4-yl)-2-oxopropyl phosphate + H2O [RHEA:11040]
Step 7 of 9: histidinol-phosphate transaminase (EC 2.6.1.9). Genes: hisC (HNQ57_001413, A0A840R3Z2), hisC (HNQ57_002410, A0A840R711)
  L-histidinol phosphate + 2-oxoglutarate = 3-(imidazol-4-yl)-2-oxopropyl phosphate + L-glutamate [RHEA:23744]
Step 9 of 9: histidinol dehydrogenase (EC 1.1.1.23). Genes: hisD (HNQ57_002411, A0A840R6W4)
  L-histidinol + 2 NAD(+) + H2O = L-histidine + 2 NADH + 3 H(+) [RHEA:20641]

Not placed at a step:
Other members. Genes: hisZ (HNQ57_003284, A0A840R7Y0)
